Organism: Kribbella flavida DSM 17836, genome GCF_000024345.1 (Actinomycetota); 4 of 7 orthologous groups of one pathway present.

- Dcd, dCTP deaminase (COG0717; EC 3.5.4.13): KFLA_RS33905 (WP_012924365.1, 191 aa)
- Dut, dUTP pyrophosphatase (dUTPase) (COG0756; EC 3.6.1.23): KFLA_RS18705 (WP_012921376.1, 150 aa)
- ThyA, Thymidylate synthase (COG0207; EC 2.1.1.45): KFLA_RS29615 (WP_012923524.1, 263 aa)
- Tmk, Thymidylate kinase (COG0125; EC 2.7.4.9): KFLA_RS02925 (WP_012918264.1, 661 aa)
Not found in this genome: NrdD (COG1328), Dut2 (COG4508), ThyX (COG1351)

Pathway or system: Thymidylate biosynthesis.
